DNA replication - Providencia hangzhouensis
KEGG pathway phag03030
Organism: Providencia hangzhouensis (Prokaryotes > Bacteria > Enterobacteria > Providencia)
The steps and any description are KEGG's general ones. This genome's genes are matched to them by orthology.
Class: Genetic Information Processing > Replication and repair

Genes
* PZ638_09985: DNA polymerase III subunit theta [K02345; EC 2.7.7.7]
* dnaQ (PZ638_03755): DNA polymerase III subunit epsilon [K02342; EC 2.7.7.7]
* dnaE (PZ638_15850): DNA polymerase III subunit alpha [K02337; EC 2.7.7.7]
* dnaX (PZ638_05200): DNA polymerase III subunit gamma/tau [K02343; EC 2.7.7.7]
* holB (PZ638_09020): DNA polymerase III subunit delta' [K02341; EC 2.7.7.7]
* holA (PZ638_15565): DNA polymerase III subunit delta [K02340; EC 2.7.7.7]
* PZ638_02915: DNA polymerase III subunit psi [K02344; EC 2.7.7.7]
* PZ638_18825: DNA polymerase III subunit chi [K02339; EC 2.7.7.7]
* dnaN (PZ638_00010): DNA polymerase III subunit beta [K02338; EC 2.7.7.7]
* dnaB (PZ638_02550): replicative DNA helicase [K02314; EC 5.6.2.3]
* dnaG (PZ638_16310): DNA primase [K02316; EC 2.7.7.101]
* PZ638_02570: single-stranded DNA-binding protein [K03111]
* rnhA (PZ638_03750): ribonuclease HI [K03469; EC 3.1.26.4]
* rnhB (PZ638_15855): ribonuclease HII [K03470; EC 3.1.26.4]
* polA (PZ638_01445): DNA polymerase I [K02335; EC 2.7.7.7]
* ligB (PZ638_01270): NAD-dependent DNA ligase LigB [K01972; EC 6.5.1.2]
* ligA (PZ638_07720): NAD-dependent DNA ligase LigA [K01972; EC 6.5.1.2]
